EMBL GEMs Methylocystis parvus OBBP: Glycine, serine and threonine metabolism
Organism: Methylocystis parvus OBBP
4 reactions and 6 genes.
The model file names no subsystems; reactions are grouped by the subsystem or pathway that their identifiers have in BiGG, VMH, KEGG or MetaCyc, so a group may be only a fragment of its pathway.

1. Betaine-aldehyde dehydrogenase (BETALDHx), EC 1.2.1.8
   Betaine aldehyde + H2O + NAD+ => Glycine betaine + 2 H+ + NADH  (cytosol)

2. Glycine-cleavage complex (GCCa), EC 1.4.4.2
   Glycine + H+ + Lipoylprotein => CO2 + S Aminomethyldihydrolipoylprotein  (cytosol)
   Genes: WP_016919919.1 and WP_016919920.1

3. Dihydrolipoamide dehydrogenase (LPD5)
   NAD+ + Dihydrolipoyl carrier protein LarG => H+ + NADH + Lipoyl carrier protein LarG  (cytosol)

4. 2-Oxobutanoate dehydrogenase, cytosolic (OBDHc)
   2-Oxobutanoate + CoA + NAD+ => CO2 + NADH + Propanoyl-CoA  (cytosol)
   Genes: WP_016918245.1 and WP_016918246.1 and WP_016918247.1 and WP_016919888.1